DUMP biosynthesis in Raphidocelis subcapitata

Class: Pyrimidine metabolism. Proteins placed by automatic annotation (unreviewed entries).

Sub-pathway: dUMP from dCTP (dUTP route)
Step 2 of 2: dUTP diphosphatase (EC 3.6.1.23). Genes: Rsub_00937 (A0A2V0NTR6)
  dUTP + H2O = dUMP + diphosphate + H(+) [RHEA:10248]
